Heme biosynthesis in Acidipropionibacterium acidipropionici ATCC 4875

Genome GCF_000310065.1 (Actinomycetota); 9 of 14 orthologous groups present.

- GlnS, Glutamyl-tRNA synthetase (COG0008; EC 6.1.1.17): PACID_RS10195 (WP_015070769.1, 347 aa), PACID_RS12635 (WP_081583405.1, 493 aa), PACID_RS12640 (WP_015071253.1, 574 aa)
- HemL, Glutamate-1-semialdehyde aminotransferase (COG0001; EC 5.4.3.8): PACID_RS13800 (WP_015071485.1, 438 aa)
- HemB, Delta-aminolevulinic acid dehydratase (porphobilinogen synthase) (COG0113; EC 4.2.1.24): PACID_RS13795 (WP_076692646.1, 320 aa)
- HemD, Uroporphyrinogen-III synthase (COG1587; EC 4.2.1.75): PACID_RS05820 (WP_095532322.1, 278 aa), PACID_RS13695 (WP_028700739.1, 546 aa), PACID_RS13790 (WP_160165430.1, 279 aa)
- HemE, Uroporphyrinogen-III decarboxylase (COG0407; EC 4.1.1.37): PACID_RS13775 (WP_041707613.1, 360 aa)
- HemN, Coproporphyrinogen III oxidase, SAM-dependent (COG0635; EC 1.3.98.3): PACID_RS06900 (WP_051143502.1, 396 aa)
- HemY, Protoporphyrinogen IX oxidase (COG1232; EC 1.3.3.4): PACID_RS13780 (WP_015071480.1, 467 aa), PACID_RS15200 (WP_081583431.1, 581 aa)
- HemH, Protoheme ferro-lyase (ferrochelatase) (COG0276; EC 4.99.1.1): PACID_RS13765 (WP_015071477.1, 714 aa)
- CysG2, Siroheme synthase (precorrin-2 oxidase/ferrochelatase domain) (COG1648; EC 1.3.1.76): PACID_RS04325 (WP_051143623.1, 438 aa)
Not found in this genome: HemA (COG0373), HemC (COG0181), HemF (COG0408), FldA (COG0716), HemJ (COG1981)
